EMBL GEMs Sphingopyxis flava R11H: Butanoate metabolism
Organism: Sphingopyxis flava R11H
3 reactions and 2 genes.
The model file names no subsystems; reactions are grouped by the subsystem or pathway that their identifiers have in BiGG, VMH, KEGG or MetaCyc, so a group may be only a fragment of its pathway.

1. Acetoin dehydrogenase, EC 1.1.1.303
   NAD+ + R Acetoin => H+ + NADH + Diacetyl  (cytosol)
   Genes: WP_079639952.1

2. Acetoin dehydrogenase
   NADP+ + R Acetoin => H+ + NADPH + Diacetyl  (cytosol)
   Genes: WP_079639952.1

3. HCO3 equilibration reaction, EC 4.2.1.1
   CO2 + H2O <=> H+ + Bicarbonate  (cytosol)
   Genes: WP_079637216.1 (can also be spontaneous)

Genes: WP_079639952.1, WP_079637216.1